Pentose and glucuronate interconversions in Nesterenkonia massiliensis NP1
Subsystem of AGORA2 Nesterenkonia massiliensis NP1, a genome-scale metabolic model of Nesterenkonia massiliensis NP1, version 2.01. It holds 4 reactions and 7 genes.
Reactions are grouped by the subsystem they have in other AGORA2 strains.

1. 2,5-dioxopentanoate:NADP+ 5-oxidoreductase, EC 1.2.1.3, 1.2.1.26
   2,5-Dioxopentanoate + Water + Nicotinamide adenine dinucleotide phosphate <=> 2-Oxoglutarate + 2 proton + Nicotinamide adenine dinucleotide phosphate - reduced  (cytoplasm)
   Genes: TX78_RS09255 or TX78_RS08070 or TX78_RS09285

2. L-arabinitol:NADP oxidoreductase, EC 1.1.1.21
   L-arabinitol + Nicotinamide adenine dinucleotide phosphate <=> L-arabinose + proton + Nicotinamide adenine dinucleotide phosphate - reduced  (cytoplasm)
   Genes: TX78_RS11280 or TX78_RS10660

3. Rhamnulokinase, EC 2.7.1.5
   ATP + L-xylulose <=> ADP + proton + L-Xylulose 1-phosphate  (cytoplasm)
   Genes: TX78_RS09405

4. xylose isomerase, EC 5.3.1.5
   aldehydo-D-xylose <=> D-xylulose  (cytoplasm)
   Genes: TX78_RS08305